Pathway: Valine, leucine and isoleucine degradation - Streptococcus chenjunshii
KEGG pathway schj00280
Organism: Streptococcus chenjunshii (Prokaryotes > Bacteria > Bacilli > Streptococcus)
Derived from the reference map by orthology, which does not show that the pathway is active here.
Only part of this genome's gene assignments is listed here.
Class: Metabolism > Amino acid metabolism

Reactions
  L-Leucine <=> 4-Methyl-2-oxopentanoate. L-Leucine + 2-Oxoglutarate <=> 4-Methyl-2-oxopentanoate + L-Glutamate (R01090, EC 2.6.1.42). Catalysed by branched-chain amino acid aminotransferase: DDV21_005665.
  Enzyme N6-(dihydrolipoyl)lysine => Enzyme N6-(lipoyl)lysine. Enzyme N6-(dihydrolipoyl)lysine + NAD+ <=> Enzyme N6-(lipoyl)lysine + NADH + H+ (R07618, EC 1.8.1.4). Catalysed by dihydrolipoyl dehydrogenase: lpdA (DDV21_004765).
  Acetyl-CoA <=> Acetoacetyl-CoA. 2 Acetyl-CoA <=> CoA + Acetoacetyl-CoA (R00238, EC 2.3.1.9). Catalysed by acetyl-CoA C-acetyltransferase: DDV21_003880.
  L-Valine <=> 3-Methyl-2-oxobutanoic acid. L-Valine + 2-Oxoglutarate <=> 3-Methyl-2-oxobutanoic acid + L-Glutamate (R01214, EC 2.6.1.42). Catalysed by branched-chain amino acid aminotransferase: DDV21_005665.
  L-Isoleucine <=> (S)-3-Methyl-2-oxopentanoic acid. L-Isoleucine + 2-Oxoglutarate <=> (S)-3-Methyl-2-oxopentanoic acid + L-Glutamate (R02199, EC 2.6.1.42). Catalysed by branched-chain amino acid aminotransferase: DDV21_005665.
